# Non-homologous end-joining - Temnothorax longispinosus
KEGG pathway tln03450
Organism: Temnothorax longispinosus (Eukaryotes > Animals > Insects > Hymenoptera)
Projected from a reference pathway through KEGG orthologs, so not all of it need apply to this organism.
Only part of this genome's gene assignments is listed here.
Class: Genetic Information Processing > Replication and repair

Nonhomologous end joining (NHEJ) eliminates DNA double-strand breaks (DSBs) by direct ligation. NHEJ involves binding of the KU heterodimer to double-stranded DNA ends, recruitment of DNA-PKcs (MRX complex in yeast), processing of ends, and recruitment of the DNA ligase IV (LIG4)-XRCC4 complex, which brings about ligation. A recent study shows that bacteria accomplish NHEJ using just two proteins (Ku and DNA ligase), whereas eukaryotes require many factors. NHEJ repairs DSBs at all stages of the cell cycle, bringing about the ligation of two DNA DSBs without the need for sequence homology, and so is error-prone.

## Genes
* Fen1 (139819649): (RefSeq) flap endonuclease 1 [K04799; EC 3.1.-.-]
* 139818683: DNA-dependent protein kinase catalytic subunit [K06642; EC 2.7.11.1]
* Dnalig4 (139820505): DNA ligase 4 [K10777; EC 6.5.1.1]
* Mre11 (139820485): (RefSeq) double-strand break repair protein MRE11 isoform X1 [K10865]
* 139819699: ATP-dependent DNA helicase 2 subunit 1 [K10884]
* 139808867: ATP-dependent DNA helicase 2 subunit 2 [K10885]
* 139809925: DNA-repair protein XRCC4 [K10886]
* 139824209: non-homologous end-joining factor 1 [K10980]
